IMP biosynthesis via de novo pathway in Marinobacter panjinensis

Class: Purine metabolism. Proteins placed by automatic annotation (unreviewed entries).

Sub-pathway: IMP from 5-formamido-1-(5-phospho-D-ribosyl)imidazole-4-carboxamide
Step 1 of 1: IMP cyclohydrolase (EC 3.5.4.10); phosphoribosylaminoimidazolecarboxamide formyltransferase (EC 2.1.2.3). Genes: purH (FDP08_10215, A0A4U6R4J7)
  IMP + H2O = 5-formamido-1-(5-phospho-D-ribosyl)imidazole-4-carboxamide [RHEA:18445]
  (6R)-10-formyltetrahydrofolate + 5-amino-1-(5-phospho-beta-D-ribosyl)imidazole-4-carboxamide = 5-formamido-1-(5-phospho-D-ribosyl)imidazole-4-carboxamide + (6S)-5,6,7,8-tetrahydrofolate [RHEA:22192]

Sub-pathway: N(1)-(5-phospho-D-ribosyl)glycinamide from 5-phospho-alpha-D-ribose 1-diphosphate
Step 1 of 2: amidophosphoribosyltransferase (EC 2.4.2.14). Genes: purF (FDP08_02985, A0A4U6R4A1)
  5-phospho-beta-D-ribosylamine + L-glutamate + diphosphate = 5-phospho-alpha-D-ribose 1-diphosphate + L-glutamine + H2O [RHEA:14905]
Step 2 of 2: phosphoribosylamine--glycine ligase (EC 6.3.4.13). Genes: purD (FDP08_10220, A0A4U6R3T5)
  5-phospho-beta-D-ribosylamine + glycine + ATP = N(1)-(5-phospho-beta-D-ribosyl)glycinamide + ADP + phosphate + H(+) [RHEA:17453]

Sub-pathway: N(2)-formyl-N(1)-(5-phospho-D-ribosyl)glycinamide from N(1)-(5-phospho-D-ribosyl)glycinamide (10-formyl THF route)
Step 1 of 1: phosphoribosylglycinamide formyltransferase 1 (EC 2.1.2.2). Genes: purN (FDP08_00260, A0A4U6QZ30)
  N(1)-(5-phospho-beta-D-ribosyl)glycinamide + (6R)-10-formyltetrahydrofolate = N(2)-formyl-N(1)-(5-phospho-beta-D-ribosyl)glycinamide + (6S)-5,6,7,8-tetrahydrofolate + H(+) [RHEA:15053]

Sub-pathway: N(2)-formyl-N(1)-(5-phospho-D-ribosyl)glycinamide from N(1)-(5-phospho-D-ribosyl)glycinamide (formate route)
Step 1 of 1: phosphoribosylglycinamide formyltransferase 2 (EC 6.3.1.21). Genes: purT (FDP08_19270, A0A4U6QWA0)
  N(1)-(5-phospho-beta-D-ribosyl)glycinamide + formate + ATP = N(2)-formyl-N(1)-(5-phospho-beta-D-ribosyl)glycinamide + ADP + phosphate + H(+) [RHEA:24829]

Sub-pathway: 5-amino-1-(5-phospho-D-ribosyl)imidazole from N(2)-formyl-N(1)-(5-phospho-D-ribosyl)glycinamide
Step 1 of 2: phosphoribosylformylglycinamidine synthase (EC 6.3.5.3). Genes: purL (FDP08_19165, A0A4U6QUF7)
  N(2)-formyl-N(1)-(5-phospho-beta-D-ribosyl)glycinamide + L-glutamine + ATP + H2O = 2-formamido-N(1)-(5-O-phospho-beta-D-ribosyl)acetamidine + L-glutamate + ADP + phosphate + H(+) [RHEA:17129]
Step 2 of 2: phosphoribosylformylglycinamidine cyclo-ligase (EC 6.3.3.1). Genes: purM (FDP08_00265, A0A4V6CU26)
  2-formamido-N(1)-(5-O-phospho-beta-D-ribosyl)acetamidine + ATP = 5-amino-1-(5-phospho-beta-D-ribosyl)imidazole + ADP + phosphate + H(+) [RHEA:23032]

Sub-pathway: 5-amino-1-(5-phospho-D-ribosyl)imidazole-4-carboxylate from 5-amino-1-(5-phospho-D-ribosyl)imidazole (N5-CAIR route)
Step 1 of 2: 5-(carboxyamino)imidazole ribonucleotide synthase (EC 6.3.4.18). Genes: purK (FDP08_05580, A0A4V6CU19)
  5-amino-1-(5-phospho-beta-D-ribosyl)imidazole + hydrogencarbonate + ATP = 5-carboxyamino-1-(5-phospho-D-ribosyl)imidazole + ADP + phosphate + 2 H(+) [RHEA:19317]
Step 2 of 2: 5-(carboxyamino)imidazole ribonucleotide mutase (EC 5.4.99.18). Genes: purE (FDP08_05575, A0A4U6R1K5)
  5-carboxyamino-1-(5-phospho-D-ribosyl)imidazole + H(+) = 5-amino-1-(5-phospho-D-ribosyl)imidazole-4-carboxylate [RHEA:13193]

Sub-pathway: 5-amino-1-(5-phospho-D-ribosyl)imidazole-4-carboxamide from 5-amino-1-(5-phospho-D-ribosyl)imidazole-4-carboxylate
Step 1 of 2: phosphoribosylaminoimidazolesuccinocarboxamide synthase (EC 6.3.2.6). Genes: purC (FDP08_03855, A0A4U6R1N7)
  5-amino-1-(5-phospho-D-ribosyl)imidazole-4-carboxylate + L-aspartate + ATP = (2S)-2-[5-amino-1-(5-phospho-beta-D-ribosyl)imidazole-4-carboxamido]succinate + ADP + phosphate + 2 H(+) [RHEA:22628]
Step 2 of 2: adenylosuccinate lyase (EC 4.3.2.2). Genes: purB (FDP08_04220, A0A4U6R1I5)
  N(6)-(1,2-dicarboxyethyl)-AMP = fumarate + AMP [RHEA:16853]
  (2S)-2-[5-amino-1-(5-phospho-beta-D-ribosyl)imidazole-4-carboxamido]succinate = 5-amino-1-(5-phospho-beta-D-ribosyl)imidazole-4-carboxamide + fumarate [RHEA:23920]

Sub-pathway: formate from 10-formyl-5,6,7,8-tetrahydrofolate
Step 1 of 1: formyltetrahydrofolate deformylase (EC 3.5.1.10). Genes: purU (FDP08_01365, A0A4U6R078), purU (FDP08_00590, A0A4U6R1P0)
  (6R)-10-formyltetrahydrofolate + H2O = (6S)-5,6,7,8-tetrahydrofolate + formate + H(+) [RHEA:19833]
